MapMan bin: Solute transport > primary active transport > V-type ATPase complex > peripheral V1 subcomplex > subunit B
Species: Aquilegia oxysepala
Database: MapMan bin assignment (PLAZA 5.0)
Identifier: 24.1.1.2.2
Parent bin: Solute transport > primary active transport > V-type ATPase complex > peripheral V1 subcomplex

Genes assigned to this bin (2):
- Aqoxy5G01110
- Aqoxy6G02018
